A KEGG organism pathway
Organism: Hyaena hyaena (striped hyena) (Eukaryotes > Animals > Mammals > Carnivora) (part 2 of 2)
The steps and any description are KEGG's general ones. This genome's genes are matched to them by orthology.

Genes
* 120225825: olfactory receptor 5F1-like [K04257]
* 120225826: olfactory receptor 5AS1-like [K04257]
* 120225827: olfactory receptor 5D18 [K04257]
* 120225828: olfactory receptor 5W2-like [K04257]
* 120225829: olfactory receptor 5W2-like [K04257]
* 120225830: olfactory receptor 10AG1-like [K04257]
* 120225831: olfactory receptor 10AG1-like [K04257]
* 120225832: LOW QUALITY PROTEIN: olfactory receptor 10AG1-like [K04257]
* 120225833: olfactory receptor 10AG1-like [K04257]
* 120225834: olfactory receptor 10AG1-like [K04257]
* 120225835: olfactory receptor 5W2-like [K04257]
* 120225837: olfactory receptor 5F1-like [K04257]
* 120225851: LOW QUALITY PROTEIN: olfactory receptor 1009-like [K04257]
* 120225853: olfactory receptor 2G3-like [K04257]
* 120225854: olfactory receptor 1020-like [K04257]
* 120225858: olfactory receptor 5M11 [K04257]
* 120225859: olfactory receptor 1030-like [K04257]
* 120225860: olfactory receptor 5M8-like [K04257]
* 120225861: olfactory receptor 1030-like [K04257]
* 120225862: olfactory receptor 5M10 [K04257]
* 120225863: olfactory receptor 1030 [K04257]
* 120225864: olfactory receptor 5M10-like [K04257]
* 120225865: olfactory receptor 1013-like [K04257]
* 120225866: olfactory receptor 1013-like [K04257]
* 120225867: olfactory receptor 5AP2 [K04257]
* 120225868: olfactory receptor 9G1 [K04257]
* 120225869: olfactory receptor 1009 [K04257]
* 120225870: olfactory receptor 1019 [K04257]
* 120225871: olfactory receptor 9G4 [K04257]
* 120225891: olfactory receptor 2D2 [K04257]
* 120225893: olfactory receptor 10A4 [K04257]
* 120225894: olfactory receptor 10A5-like isoform X1 [K04257]
* 120225895: olfactory receptor 10A5 [K04257]
* 120225896: olfactory receptor 2D3-like [K04257]
* 120225897: olfactory receptor 2D3-like [K04257]
* 120225898: olfactory receptor 2D3-like [K04257]
* 120225900: olfactory receptor 226 [K04257]
* 120225901: olfactory receptor 2AG1-like [K04257]
* 120225902: olfactory receptor 2AG1-like [K04257]
* 120225903: olfactory receptor 6-like [K04257]
* 120225904: olfactory receptor 6 [K04257]
* 120225951: LOW QUALITY PROTEIN: olfactory receptor 11H6-like [K04257]
* 120225952: olfactory receptor 11H6-like [K04257]
* 120225953: olfactory receptor 11H7 [K04257]
* 120225956: olfactory receptor 11G2 [K04257]
* 120225957: olfactory receptor 11H4 [K04257]
* 120225959: olfactory receptor 11H7-like [K04257]
* 120226039: olfactory receptor 14A16-like [K04257]
* 120226040: olfactory receptor 2L5-like [K04257]
* 120226160: olfactory receptor 50-like [K04257]
* 120226161: olfactory receptor 1Q1-like [K04257]
* 120226162: olfactory receptor 1L8-like isoform X1 [K04257]
* 120226164: olfactory receptor 1L8-like [K04257]
* 120226165: olfactory receptor 1L8-like [K04257]
* 120226166: olfactory receptor 1L8-like [K04257]
* 120226169: LOW QUALITY PROTEIN: olfactory receptor 1J4-like [K04257]
* 120226171: olfactory receptor 1J4-like [K04257]
* 120226173: olfactory receptor 1N2 [K04257]
* 120226174: LOW QUALITY PROTEIN: olfactory receptor 1J4-like [K04257]
* 120226176: olfactory receptor 1J4-like [K04257]
* 120226177: olfactory receptor 1N1 [K04257]
* 120226178: olfactory receptor 1361-like [K04257]
* 120226260: olfactory receptor 6C3-like [K04257]
* 120226261: olfactory receptor 6C1-like [K04257]
* 120226263: olfactory receptor 6C3 [K04257]
* 120226265: olfactory receptor 6C70-like [K04257]
* 120226267: olfactory receptor 6C76 [K04257]
* 120226269: olfactory receptor 6C76-like [K04257]
* 120226270: olfactory receptor 6C75 [K04257]
* 120226271: olfactory receptor 6C3-like [K04257]
* 120226272: olfactory receptor 6C3-like [K04257]
* 120226273: olfactory receptor 6C1-like [K04257]
* 120226274: olfactory receptor 6C65-like [K04257]
* 120226275: olfactory receptor 6C1 [K04257]
* 120226276: olfactory receptor 6C1-like [K04257]
* 120226277: LOW QUALITY PROTEIN: olfactory receptor 6C3-like [K04257]
* 120226280: olfactory receptor 6C2-like [K04257]
* 120226281: LOW QUALITY PROTEIN: olfactory receptor 6C6-like [K04257]
* 120226307: putative olfactory receptor 52P1 [K04257]
* 120226308: LOW QUALITY PROTEIN: olfactory receptor 52N2-like [K04257]
* 120226309: olfactory receptor 52M1-like [K04257]
* 120226310: putative olfactory receptor 52P1 [K04257]
* 120226311: olfactory receptor 52N5 [K04257]
* 120226312: putative olfactory receptor 56B2 [K04257]
* 120226313: olfactory receptor 52N4-like [K04257]
* 120226314: olfactory receptor 52N4 [K04257]
* 120226315: olfactory receptor 56B1 [K04257]
* 120226316: olfactory receptor 52M1-like [K04257]
* 120226317: olfactory receptor 52E4-like [K04257]
* 120226318: olfactory receptor 52H1-like [K04257]
* 120226319: olfactory receptor 52N2 [K04257]
* 120226320: olfactory receptor 52N1 [K04257]
* 120226322: olfactory receptor 52D1-like [K04257]
* 120226323: olfactory receptor 52N4-like [K04257]
* 120226325: LOW QUALITY PROTEIN: olfactory receptor 52H1-like [K04257]
* 120226326: putative olfactory receptor 56B2 [K04257]
* 120226327: putative olfactory receptor 56B2 isoform X1 [K04257]
* 120226355: olfactory receptor 2V2 [K04257]
* 120226365: olfactory receptor 56-like [K04257]
* 120226366: olfactory receptor 56 [K04257]
* 120226465: LOW QUALITY PROTEIN: olfactory receptor 51J1 [K04257]
* 120226466: olfactory receptor 51M1-like [K04257]
* 120226467: olfactory receptor 51I2-like [K04257]
* 120226468: olfactory receptor 51L1-like [K04257]
* 120226470: olfactory receptor 51B5-like [K04257]
* 120226471: LOW QUALITY PROTEIN: olfactory receptor 51B4-like [K04257]
* 120226472: olfactory receptor 51V1-like [K04257]
* 120226477: olfactory receptor 51B6 [K04257]
* 120226478: olfactory receptor 51B2 [K04257]
* 120226479: olfactory receptor 51B2-like [K04257]
* 120226480: olfactory receptor 51Q1-like [K04257]
* 120226481: LOW QUALITY PROTEIN: olfactory receptor 52Z1-like [K04257]
* 120226482: olfactory receptor 51Q1-like [K04257]
* 120226532: putative gustatory receptor clone PTE01 [K04257]
* 120226533: putative gustatory receptor clone PTE01 [K04257]
* 120226534: putative gustatory receptor clone PTE01 [K04257]
* 120226535: LOW QUALITY PROTEIN: olfactory receptor 7E24-like [K04257]
* 120226536: olfactory receptor 7D4-like [K04257]
* 120226537: olfactory receptor 7D2 [K04257]
* 120226538: olfactory receptor 7D4-like [K04257]
* 120226539: olfactory receptor 7C1-like [K04257]
* 120226540: olfactory receptor 7A17-like [K04257]
* 120226578: olfactory receptor 12D2-like [K04257]
* 120226579: olfactory receptor 11A1 [K04257]
* 120226600: olfactory receptor 2W1-like [K04257]
* 120226601: olfactory receptor 14J1 [K04257]
* 120226602: olfactory receptor 12D2-like [K04257]
* 120226603: olfactory receptor 5V1-like [K04257]
* 120226604: olfactory receptor 24-like [K04257]
* 120226773: olfactory receptor 2W1-like [K04257]
* 120226774: olfactory receptor 2W1-like [K04257]
* 120226775: olfactory receptor 2H2-like [K04257]
* 120226776: putative olfactory receptor 2B3 [K04257]
* 120226777: olfactory receptor 2J3-like [K04257]
* 120226796: olfactory receptor 5D14 [K04257]
* 120226797: olfactory receptor 5D13-like [K04257]
* 120226798: olfactory receptor 5D13-like [K04257]
* 120226799: olfactory receptor 4P4-like [K04257]
* 120226800: olfactory receptor 4P4-like [K04257]
* 120226801: olfactory receptor 4P4-like [K04257]
* 120226803: olfactory receptor 4P4 [K04257]
* 120226804: olfactory receptor 4P4-like isoform X1 [K04257]
* 120226805: olfactory receptor 4P4-like [K04257]
* 120226806: olfactory receptor 5D13-like [K04257]
* 120226807: olfactory receptor 5D18-like [K04257]
* 120226808: olfactory receptor 4P4-like [K04257]
* 120226810: olfactory receptor 4P4-like [K04257]
* 120226942: olfactory receptor 1L8-like [K04257]
* 120227000: olfactory receptor 6C2-like [K04257]
* 120227002: olfactory receptor 6C70-like [K04257]
* 120227003: olfactory receptor 6C2-like [K04257]
* 120227004: olfactory receptor 6C2-like [K04257]
* 120227005: olfactory receptor 6C2-like [K04257]
* 120227008: olfactory receptor 6C2-like [K04257]
* 120227009: olfactory receptor 6C2-like [K04257]
* 120227010: olfactory receptor 6C2-like [K04257]
* 120227030: olfactory receptor 11L1 [K04257]
* 120227033: olfactory receptor 2W3 [K04257]
* 120227034: LOW QUALITY PROTEIN: olfactory receptor 2AK2-like [K04257]
* 120227081: olfactory receptor 6X1 [K04257]
* 120227130: olfactory receptor 4P4-like [K04257]
* 120227131: olfactory receptor 4S2 [K04257]
* 120227132: olfactory receptor 4C46-like [K04257]
* 120227134: olfactory receptor 4C46-like [K04257]
* 120227135: olfactory receptor 4C46-like [K04257]
* 120227136: olfactory receptor 4C46-like [K04257]
* 120227137: olfactory receptor 4C11 [K04257]
* 120227138: olfactory receptor 4P4-like [K04257]
* 120227139: olfactory receptor 4P4-like [K04257]
* 120227168: olfactory receptor 5H2-like [K04257]
* 120227169: olfactory receptor 5H2-like [K04257]
* 120227170: olfactory receptor 5K4-like isoform X1 [K04257]
* 120227171: olfactory receptor 5K3-like [K04257]
* 120227220: olfactory receptor 51L1-like [K04257]
* 120227221: LOW QUALITY PROTEIN: olfactory receptor 52D1-like [K04257]
* 120227223: olfactory receptor 51A4-like [K04257]
* 120227224: olfactory receptor 51G2-like [K04257]
* 120227226: LOW QUALITY PROTEIN: olfactory receptor 51L1-like [K04257]
* 120227227: olfactory receptor 52Z1-like [K04257]
* 120227228: olfactory receptor 52A1-like [K04257]
* 120227269: olfactory receptor 2AJ1 [K04257]
* 120227270: olfactory receptor 2T33-like [K04257]
* 120227272: olfactory receptor 2L8-like [K04257]
* 120227290: olfactory receptor 2AJ1-like [K04257]
* 120227292: olfactory receptor 6C2-like [K04257]
* 120227293: olfactory receptor 6C2-like [K04257]
* 120227294: olfactory receptor 6C2-like [K04257]
* 120227295: LOW QUALITY PROTEIN: olfactory receptor 6C4-like [K04257]
* 120227324: LOW QUALITY PROTEIN: olfactory receptor 56-like [K04257]
* 120227333: olfactory receptor 4K14 [K04257]
* 120227336: LOW QUALITY PROTEIN: olfactory receptor 4K13-like [K04257]
* 120227337: olfactory receptor 4K13-like [K04257]
* 120227338: olfactory receptor 4K14-like [K04257]
* 120227350: olfactory receptor 6C70-like [K04257]
* 120227351: olfactory receptor 6C2-like [K04257]
* 120227353: olfactory receptor 6C2-like [K04257]
* 120227370: olfactory receptor 2L13 [K04257]
* 120227397: olfactory receptor 6C74 [K04257]
* 120227398: olfactory receptor 6C74-like [K04257]
* 120227399: olfactory receptor 6C76-like [K04257]
* 120227400: olfactory receptor 6C6 [K04257]
* 120227401: LOW QUALITY PROTEIN: olfactory receptor 6C74-like [K04257]
* 120227405: olfactory receptor 2B11-like [K04257]
* 120227406: olfactory receptor 2H2-like [K04257]
* 120227407: olfactory receptor 2H2-like [K04257]
* 120227425: olfactory receptor 1052-like [K04257]
* 120227428: putative olfactory receptor 2B3 [K04257]
* 120227429: olfactory receptor 2B6-like [K04257]
* 120227440: olfactory receptor 2M2-like [K04257]
* 120227457: olfactory receptor 2B11-like [K04257]
* 120227458: LOW QUALITY PROTEIN: olfactory receptor 2J3-like [K04257]
* 120227459: olfactory receptor 51A7-like [K04257]
* 120227460: LOW QUALITY PROTEIN: olfactory receptor 51E1-like [K04257]
* 120227462: olfactory receptor 51I2-like [K04257]
* 120227487: putative olfactory receptor 2W6 [K04257]
* 120227496: olfactory receptor 4C11-like [K04257]
* 120227497: olfactory receptor 4C11-like [K04257]
* 120227498: olfactory receptor 4C11-like [K04257]
* 120227499: putative olfactory receptor 2B8 [K04257]
* 120227511: putative olfactory receptor 2B8 [K04257]
* 120227513: putative olfactory receptor 2B8 [K04257]
* 120227516: olfactory receptor 6C2-like [K04257]
* 120227517: olfactory receptor 6C70-like [K04257]
* 120227521: olfactory receptor 5G3-like [K04257]
* 120227522: LOW QUALITY PROTEIN: olfactory receptor 5G3-like [K04257]
* 120227540: olfactory receptor 4C16-like [K04257]
* 120227556: olfactory receptor 2L5-like [K04257]
* 120227558: olfactory receptor 2M3-like [K04257]
* 120227564: olfactory receptor 51V1-like [K04257]
* 120227565: olfactory receptor 52A5-like [K04257]
* 120227566: LOW QUALITY PROTEIN: olfactory receptor 51V1-like [K04257]
* 120227593: olfactory receptor 52D1-like [K04257]
* 120227597: olfactory receptor 52A1-like [K04257]
* 120227598: olfactory receptor 52A1 [K04257]
* 120227609: olfactory receptor 2L8-like [K04257]
* 120227610: olfactory receptor 2L8-like isoform X1 [K04257]
* 120227615: olfactory receptor 4C16-like [K04257]
* 120227620: olfactory receptor 2S2-like [K04257]
* 120227635: olfactory receptor 481 [K04257]
* 120227637: olfactory receptor 2L8-like [K04257]
* 120227640: olfactory receptor 1002-like [K04257]
* 120227642: putative olfactory receptor 2B8 [K04257]
* 120227656: olfactory receptor 51G2-like [K04257]
* 120227658: putative olfactory receptor 2B8 [K04257]
* 120227661: olfactory receptor 51V1-like [K04257]
* 120227672: LOW QUALITY PROTEIN: olfactory receptor 52A4-like [K04257]
* 120227684: LOW QUALITY PROTEIN: olfactory receptor 1F1-like [K04257]
* 120227688: olfactory receptor 10C1-like [K04257]
* 120227703: olfactory receptor 51E2 [K04257]
* 120227705: LOW QUALITY PROTEIN: olfactory receptor 2M4-like [K04257]
* 120227714: olfactory receptor 51F2-like [K04257]
* 120227716: olfactory receptor 51F2-like [K04257]
* 120227730: olfactory receptor 51E1 [K04257]
* 120227731: LOW QUALITY PROTEIN: olfactory receptor 4C11-like [K04257]
* 120227732: olfactory receptor 52A5 [K04257]
* 120227738: olfactory receptor 10V1-like [K04257]
* 120227741: LOW QUALITY PROTEIN: olfactory receptor 2W1-like [K04257]
* 120227744: olfactory receptor 51D1 [K04257]
* 120227745: olfactory receptor 2M3-like [K04257]
* 120227748: olfactory receptor 1002-like [K04257]
* 120227762: olfactory receptor 2T33-like [K04257]
* 120227765: olfactory receptor 51V1-like [K04257]
* 120227776: LOW QUALITY PROTEIN: olfactory receptor 52M1-like [K04257]
* 120227777: olfactory receptor 1D2-like [K04257]
* 120227789: putative olfactory receptor 2B8 [K04257]
* 120227791: olfactory receptor 2H2-like [K04257]
* 120227795: olfactory receptor 6C4-like [K04257]
* 120227816: olfactory receptor 7G1-like [K04257]
* 120227823: LOW QUALITY PROTEIN: olfactory receptor 51V1-like [K04257]
* 120227828: olfactory receptor 51F2-like [K04257]
* 120227833: LOW QUALITY PROTEIN: olfactory receptor 52R1-like [K04257]
* 120227972: olfactory receptor 10AC1-like [K04257]
* 120228380: olfactory receptor 4C15-like [K04257]
* 120228383: olfactory receptor 4A47-like [K04257]
* 120228423: LOW QUALITY PROTEIN: olfactory receptor 4C12-like [K04257]
* 120228429: olfactory receptor 4C5-like [K04257]
* 120228433: olfactory receptor 4C46 [K04257]
* 120228434: olfactory receptor 4C12 [K04257]
* 120228435: olfactory receptor 4C3 [K04257]
* 120228436: olfactory receptor 4C12-like [K04257]
* 120228437: olfactory receptor 4X2-like [K04257]
* 120228438: LOW QUALITY PROTEIN: olfactory receptor 140-like [K04257]
* 120228439: olfactory receptor 4B1 [K04257]
* 120228440: olfactory receptor 4B1-like [K04257]
* 120228441: olfactory receptor 4S2-like [K04257]
* 120228442: olfactory receptor 4A5-like [K04257]
* 120228443: olfactory receptor 4A15-like [K04257]
* 120228444: olfactory receptor 4C45-like [K04257]
* 120228445: olfactory receptor 140-like [K04257]
* 120228446: olfactory receptor 4A47-like [K04257]
* 120228447: olfactory receptor 4A15-like [K04257]
* 120228449: olfactory receptor 4A15-like [K04257]
* 120228453: olfactory receptor 4A15-like [K04257]
* 120228455: olfactory receptor 4A47-like [K04257]
* 120228458: olfactory receptor 4B1-like [K04257]
* 120228459: LOW QUALITY PROTEIN: olfactory receptor 4A47-like [K04257]
* 120228465: LOW QUALITY PROTEIN: olfactory receptor 4C6-like [K04257]
* 120228470: olfactory receptor 4X1 [K04257]
* 120228482: olfactory receptor 4A47-like [K04257]
* 120228484: olfactory receptor 4S1 [K04257]
* 120228485: olfactory receptor 4C11-like [K04257]
* 120229472: olfactory receptor 12-like [K04257]
* 120229518: olfactory receptor 6B2-like [K04257]
* 120229580: LOW QUALITY PROTEIN: olfactory receptor 2AT4-like [K04257]
* 120229596: olfactory receptor 2AT4-like [K04257]
* 120232750: olfactory receptor 13A1 [K04257]
* 120232759: olfactory receptor 6C75-like [K04257]
* 120232765: olfactory receptor 6C75-like [K04257]
* 120232766: olfactory receptor 6C74-like [K04257]
* 120232768: LOW QUALITY PROTEIN: olfactory receptor 6C4-like [K04257]
* 120233016: olfactory receptor 9A4-like [K04257]
* 120233017: olfactory receptor 9A4-like [K04257]
* 120233018: olfactory receptor 9A4 [K04257]
* 120233522: olfactory receptor 13C7-like [K04257]
* 120233523: olfactory receptor 13C7-like isoform X1 [K04257]
* 120233524: olfactory receptor 13C7-like [K04257]
* 120233525: olfactory receptor 13C7 [K04257]
* 120236060: olfactory receptor 2A12-like [K04257]
* 120236089: putative olfactory receptor 2B3 [K04257]
* 120236091: olfactory receptor 13-like [K04257]
* 120236094: olfactory receptor 6N1-like [K04257]
* 120236096: LOW QUALITY PROTEIN: olfactory receptor 2A12-like [K04257]
* 120236097: olfactory receptor 2D2-like [K04257]
* 120236105: olfactory receptor 2A12-like [K04257]
* 120236277: olfactory receptor 1K1 [K04257]
* 120236282: olfactory receptor 5C1 [K04257]
* 120236288: olfactory receptor 1B1 [K04257]
* 120236294: olfactory receptor 1N1-like [K04257]
* 120236296: olfactory receptor 1361-like [K04257]
* 120236297: olfactory receptor 1L4-like [K04257]
* 120236298: olfactory receptor 1L4-like [K04257]
* 120236299: olfactory receptor 1L3-like [K04257]
* 120236300: olfactory receptor 1L3-like [K04257]
* 120236306: olfactory receptor 1L4 [K04257]
* 120236307: olfactory receptor 1L4-like [K04257]
* 120236308: olfactory receptor 1L3-like [K04257]
* 120236317: olfactory receptor 1L1 [K04257]
* 120236489: olfactory receptor 15 [K04257]
* 120236495: olfactory receptor 1F1 isoform X1 [K04257]
* 120236832: olfactory receptor 13H1-like [K04257]
* 120236833: LOW QUALITY PROTEIN: olfactory receptor 13H1-like [K04257]
* 120236836: olfactory receptor 13H1-like [K04257]
* 120237318: olfactory receptor 2K2 [K04257]
* 120237369: olfactory receptor 13D1 [K04257]
* 120237408: olfactory receptor 13C7-like [K04257]
* 120237673: olfactory receptor 13D1-like [K04257]
* 120237756: olfactory receptor 4D1 [K04257]
* 120237763: olfactory receptor 4D2-like [K04257]
* 120237764: olfactory receptor 4D2 [K04257]
* 120238939: olfactory receptor 6B1 [K04257]
* 120238940: olfactory receptor 9A4-like [K04257]
* 120238941: olfactory receptor 9A4-like [K04257]
* 120238942: olfactory receptor 9A4-like [K04257]
* 120238949: olfactory receptor 13 [K04257]
* 120238950: olfactory receptor 2A2-like [K04257]
* 120238951: olfactory receptor 2A2-like [K04257]
* 120238953: olfactory receptor 10AC1-like [K04257]
* 120238961: olfactory receptor 6V1-like [K04257]
* 120238962: olfactory receptor 6V1-like [K04257]
* 120238976: olfactory receptor-like protein OLF3 [K04257]
* 120238977: olfactory receptor-like protein OLF3 [K04257]
* 120238982: olfactory receptor 2A14-like [K04257]
* 120238983: LOW QUALITY PROTEIN: olfactory receptor 2A1/2A42-like [K04257]
* 120238984: olfactory receptor 2A25 [K04257]
* 120238986: olfactory receptor 2A5 [K04257]
* 120238987: olfactory receptor 2A1/2A42 [K04257]
* 120238990: olfactory receptor-like protein OLF3 [K04257]
* 120238993: olfactory receptor 2F1-like [K04257]
* 120238995: olfactory receptor 2F1-like [K04257]
* 120238996: olfactory receptor-like protein OLF3 [K04257]
* 120239001: olfactory receptor-like protein OLF3 [K04257]
* 120239008: LOW QUALITY PROTEIN: olfactory receptor 10AD1-like [K04257]
* 120239011: LOW QUALITY PROTEIN: olfactory receptor 10AD1-like [K04257]
* 120239016: olfactory receptor 8S1-like [K04257]
* 120239018: olfactory receptor 8S1-like [K04257]
* 120239039: olfactory receptor 8S1-like [K04257]
* 120239165: olfactory receptor 2Z1-like [K04257]
* 120239211: olfactory receptor 7C2 [K04257]
* 120239212: olfactory receptor-like protein OLF4 [K04257]
* 120239215: olfactory receptor 1I1 [K04257]
* 120239217: olfactory receptor 10H3-like [K04257]
* 120239226: olfactory receptor 1361-like [K04257]
* 120239230: olfactory receptor 7C1-like [K04257]
* 120239232: olfactory receptor 10H1-like [K04257]
* 120239236: olfactory receptor 10H1-like [K04257]
* 120239237: olfactory receptor 10H4-like [K04257]
* 120239239: olfactory receptor 10H1 [K04257]
* 120239240: olfactory receptor 10H1-like [K04257]
* 120239241: olfactory receptor 10H4-like [K04257]
* 120239242: olfactory receptor 10H4-like [K04257]
* 120239243: olfactory receptor 10H3-like [K04257]
* 120239249: olfactory receptor 24-like [K04257]
* 120239634: olfactory receptor 5 [K04257]
* 120239635: LOW QUALITY PROTEIN: olfactory receptor 5-like [K04257]
* 120239649: olfactory receptor 5-like [K04257]
* 120239687: olfactory receptor 13H1-like [K04257]
* 120240021: olfactory receptor 1030-like [K04257]
* 120240046: olfactory receptor 10T2-like [K04257]
* 120240047: olfactory receptor 10T2-like [K04257]
* 120240052: olfactory receptor 10A3 [K04257]
* 120240053: olfactory receptor 10A6 [K04257]
* 120240292: putative olfactory receptor 5AK3 [K04257]
* 120240293: putative olfactory receptor 5AK3 [K04257]
* 120240294: putative olfactory receptor 5AK3 [K04257]
* 120240298: olfactory receptor 10V1-like [K04257]
* 120240300: olfactory receptor 10V1 [K04257]
* 120240302: olfactory receptor 10W1 [K04257]
* 120240309: olfactory receptor 1052-like [K04257]
* 120240312: olfactory receptor 9I1-like [K04257]
* 120240313: olfactory receptor 9I1-like [K04257]
* 120240314: olfactory receptor 1S1-like [K04257]
* 120240315: olfactory receptor 10Q1 [K04257]
* 120240316: LOW QUALITY PROTEIN: olfactory receptor 5B17-like [K04257]
* 120240322: olfactory receptor 5A1-like [K04257]
* 120240323: olfactory receptor 1440-like [K04257]
* 120240324: olfactory receptor 1440-like [K04257]
* 120240328: olfactory receptor 5A2 [K04257]
* 120240329: LOW QUALITY PROTEIN: olfactory receptor 4D9-like [K04257]
* 120240331: olfactory receptor 10V1-like [K04257]
* 120240335: olfactory receptor 5B2-like [K04257]
* 120240336: olfactory receptor 5B2-like [K04257]
* 120240337: olfactory receptor 5B2-like [K04257]
* 120240342: LOW QUALITY PROTEIN: olfactory receptor 5B3-like [K04257]
* 120240349: olfactory receptor 10Q1-like isoform X1 [K04257]
* 120240351: olfactory receptor 5B12-like [K04257]
* 120240354: olfactory receptor 5B12-like [K04257]
* 120240356: olfactory receptor 5B3-like [K04257]
* 120240357: LOW QUALITY PROTEIN: olfactory receptor 5B3-like [K04257]
* 120240361: olfactory receptor 4D9 [K04257]
* 120240362: olfactory receptor 4D11 [K04257]
* 120240365: olfactory receptor 4D6 [K04257]
* 120240366: olfactory receptor 4D9-like [K04257]
* 120240367: olfactory receptor 4D10 [K04257]
* 120240371: olfactory receptor 5B21 [K04257]
* 120240372: olfactory receptor 6Q1 [K04257]
* 120240373: olfactory receptor 1009-like [K04257]
* 120240374: olfactory receptor 9I1-like [K04257]
* 120240379: olfactory receptor 5AN1-like [K04257]
* 120240380: olfactory receptor 5AN1 [K04257]
* 120240381: olfactory receptor 5A1 [K04257]
* 120240392: olfactory receptor 5AN1-like [K04257]
* 120240394: olfactory receptor 9Q1-like [K04257]
* 120240395: olfactory receptor 9Q2-like [K04257]
* 120240408: olfactory receptor 4E1 [K04257]
* 120240418: olfactory receptor 49-like [K04257]
* 120240419: olfactory receptor 49 [K04257]
* 120240433: LOW QUALITY PROTEIN: olfactory receptor 5AU1 [K04257]
* 120240494: olfactory receptor 10G2 [K04257]
* 120240495: LOW QUALITY PROTEIN: olfactory receptor 10G2-like [K04257]
* 120240504: olfactory receptor 1509 [K04257]
* 120240505: olfactory receptor 6S1 [K04257]
* 120240512: olfactory receptor 10G3 [K04257]
* 120241331: olfactory receptor 6N2 [K04257]
* 120241332: olfactory receptor 6N1 [K04257]
* 120241340: olfactory receptor 10X1-like [K04257]
* 120241350: olfactory receptor 10Z1 [K04257]
* 120241366: olfactory receptor 6N1-like [K04257]
* 120241367: LOW QUALITY PROTEIN: olfactory receptor 6K6 [K04257]
* 120241368: olfactory receptor 6K3-like [K04257]
* 120241374: LOW QUALITY PROTEIN: olfactory receptor 10J3-like [K04257]
* 120241375: olfactory receptor 10J1-like [K04257]
* 120241376: olfactory receptor 10J1-like [K04257]
* 120241416: olfactory receptor 6K2-like [K04257]
* 120241417: olfactory receptor 10J1-like [K04257]
* 120241419: putative olfactory receptor 10J6 [K04257]
* 120241421: olfactory receptor 6K3-like [K04257]
* 120241423: LOW QUALITY PROTEIN: olfactory receptor 6K3 [K04257]
* 120243918: olfactory receptor 10G9-like [K04257]
* 120243930: olfactory receptor 147-like [K04257]
* 120243931: LOW QUALITY PROTEIN: olfactory receptor 8B3-like [K04257]
* 120243932: olfactory receptor 8B3-like [K04257]
* 120243935: olfactory receptor 147-like [K04257]
* 120243936: olfactory receptor 143-like [K04257]
* 120243937: olfactory receptor 8B3 [K04257]
* 120243938: olfactory receptor 145-like [K04257]
* 120243939: LOW QUALITY PROTEIN: olfactory receptor 8B3-like [K04257]
* 120243940: olfactory receptor 145 [K04257]
* 120243944: olfactory receptor 147-like [K04257]
* 120243945: olfactory receptor 8D1 isoform X1 [K04257]
* 120243947: olfactory receptor 8D2 [K04257]
* 120243948: olfactory receptor 143-like [K04257]
* 120243949: olfactory receptor 8B4 [K04257]
* 120243950: olfactory receptor 8G5-like [K04257]
* 120243952: olfactory receptor 8A1 [K04257]
* 120243953: olfactory receptor 151-like [K04257]
* 120243954: putative olfactory receptor 8G3 pseudogene [K04257]
* 120243955: olfactory receptor 8B12-like [K04257]
* 120243956: olfactory receptor 8B12-like [K04257]
* 120243957: olfactory receptor 8B12-like [K04257]
* 120243958: olfactory receptor 8B12-like [K04257]
* 120243960: olfactory receptor 151-like [K04257]
* 120243963: LOW QUALITY PROTEIN: olfactory receptor 6M1-like [K04257]
* 120243965: LOW QUALITY PROTEIN: olfactory receptor 6T1 [K04257]
* 120243966: olfactory receptor 4D5 [K04257]
* 120243967: LOW QUALITY PROTEIN: olfactory receptor 8B3-like [K04257]
* 120243969: olfactory receptor 145-like [K04257]
* 120243970: olfactory receptor 8D1-like [K04257]
* 120243971: putative olfactory receptor 8G2 [K04257]
* 120243972: LOW QUALITY PROTEIN: putative olfactory receptor 10D3 [K04257]
* 120243974: olfactory receptor 148-like [K04257]
* 120243976: olfactory receptor 10S1 [K04257]
* 120243979: olfactory receptor 8D4 [K04257]
* 120243980: olfactory receptor 6M1-like [K04257]
* 120243981: olfactory receptor 6M1 [K04257]
* 120243990: olfactory receptor 149 [K04257]
* 120243993: olfactory receptor 149-like [K04257]
* 120243994: olfactory receptor 6M1-like [K04257]
* 120243995: olfactory receptor 10G9-like [K04257]
* 120243997: olfactory receptor 10G6 [K04257]
* 120243999: putative olfactory receptor 10D3 [K04257]
* 120244001: putative olfactory receptor 10D4 [K04257]
* 120244465: olfactory receptor 7D4-like [K04257]
* 120244833: olfactory receptor 2Z1 [K04257]
* 120244842: olfactory receptor 7G1-like [K04257]
* 120244854: olfactory receptor 7G1-like [K04257]
* 120244855: olfactory receptor 7G3-like [K04257]
* 120244856: olfactory receptor 7G3-like [K04257]
* 120244863: olfactory receptor 7G2-like [K04257]
* 120244865: olfactory receptor 7G2-like [K04257]
* 120244868: olfactory receptor 7G1-like [K04257]
* 120244870: olfactory receptor 7G2-like [K04257]
* 120244876: olfactory receptor 7G2-like [K04257]
* 120244881: olfactory receptor 24 isoform X1 [K04257]
* 120245101: olfactory receptor 52M1 [K04257]
* 120245134: olfactory receptor 52M1-like isoform X1 [K04257]
* 120245137: LOW QUALITY PROTEIN: olfactory receptor 52Z1-like [K04257]
* 120245139: LOW QUALITY PROTEIN: olfactory receptor 52B4-like [K04257]
* 120245142: olfactory receptor 52B4-like [K04257]
* 120245143: olfactory receptor 51G2-like [K04257]
* 120245146: olfactory receptor 52B4-like [K04257]
* 120245147: putative olfactory receptor 52P1 [K04257]
* 120245148: olfactory receptor 52K1-like [K04257]
* 120245149: olfactory receptor 52K1 [K04257]
* 120245152: olfactory receptor 52I2-like [K04257]
* 120245215: olfactory receptor 1L6-like [K04257]
* 120245262: olfactory receptor 7C1-like [K04257]
* 120245363: olfactory receptor 13G1-like [K04257]
* 120245365: LOW QUALITY PROTEIN: olfactory receptor 13A1-like [K04257]
* 120245380: olfactory receptor 287 [K04257]
* 120245388: olfactory receptor 226-like [K04257]
* 120245394: olfactory receptor 6-like [K04257]
* 120245672: olfactory receptor 1D2-like [K04257]
* 120245687: olfactory receptor 1E1-like [K04257]
* 120245694: olfactory receptor 1E1-like [K04257]
* 120245903: olfactory receptor 3A1-like [K04257]
* 120245910: putative olfactory receptor 3A4 [K04257]
* 120245919: olfactory receptor 139 [K04257]
* 120246087: olfactory receptor-like protein DTMT [K04257]
* 120246145: olfactory receptor-like protein DTMT [K04257]
* 120246151: olfactory receptor 1P1-like [K04257]
* 120246198: olfactory receptor 1468 [K04257]
* 120246244: olfactory receptor 1G1 [K04257]
* 120246282: olfactory receptor 3A2 [K04257]
* 120246292: olfactory receptor 3A1 [K04257]
* 120246313: olfactory receptor 1D2-like [K04257]
* 120246352: olfactory receptor 1D2 [K04257]
* 120246409: olfactory receptor 1D2 [K04257]
* 120246515: olfactory receptor 1A1-like [K04257]
* 120246567: olfactory receptor 1A1 [K04257]
* 120246572: LOW QUALITY PROTEIN: olfactory receptor 1A1-like [K04257]
* 120246581: olfactory receptor 1A1-like [K04257]
* 120249052: olfactory receptor 2B11-like [K04257]
* 120249054: putative olfactory receptor 2B8 [K04257]
* 120249055: LOW QUALITY PROTEIN: olfactory receptor 2B11-like [K04257]
* 120249058: olfactory receptor 2B11-like [K04257]
* 120249061: LOW QUALITY PROTEIN: olfactory receptor 2W1-like [K04257]
* 120249064: olfactory receptor 1F12 [K04257]
* 120249088: putative olfactory receptor 2B8 [K04257]
* 120249089: olfactory receptor 2W1-like [K04257]
* 120249090: olfactory receptor 2W1 [K04257]
* 120249091: olfactory receptor 2W1-like [K04257]
* 120249092: olfactory receptor 2W1-like [K04257]
* PRKACB (120241649): cAMP-dependent protein kinase catalytic subunit beta isoform X1 [K04345; EC 2.7.11.11]
* PRKACA (120245321): cAMP-dependent protein kinase catalytic subunit alpha isoform X1 [K04345; EC 2.7.11.11]
* ARRB2 (120226697): beta-arrestin-2 [K04439]
* ARRB1 (120229571): beta-arrestin-1 isoform X1 [K04439]
* CAMK2D (120222252): calcium/calmodulin-dependent protein kinase type II subunit delta isoform X1 [K04515; EC 2.7.11.17]
* CAMK2G (120233726): calcium/calmodulin-dependent protein kinase type II subunit gamma isoform X1 [K04515; EC 2.7.11.17]
* CAMK2A (120236563): calcium/calmodulin-dependent protein kinase type II subunit alpha isoform X1 [K04515; EC 2.7.11.17]
* CAMK2B (120238899): calcium/calmodulin-dependent protein kinase type II subunit beta isoform X1 [K04515; EC 2.7.11.17]
* GNB1 (120242569): guanine nucleotide-binding protein G(I)/G(S)/G(T) subunit beta-1 [K04536]
* GNG7 (120242329): guanine nucleotide-binding protein G(I)/G(S)/G(O) subunit gamma-7 [K04543]
* GNG13 (120241598): guanine nucleotide-binding protein G(I)/G(S)/G(O) subunit gamma-13 [K04547]
* GNAL (120220192): guanine nucleotide-binding protein G(olf) subunit alpha isoform X1 [K04633]
* CNGA2 (120243635): cyclic nucleotide gated channel alpha 2 [K04949]
* CNGA3 (120232006): cyclic nucleotide gated channel alpha 3 [K04950]
* CNGA4 (120221428): cyclic nucleotide gated channel alpha 4 [K04951]
* CNGB1 (120232127): cyclic nucleotide gated channel beta 1 [K04952]
* 120224258: sodium/calcium exchanger 1 isoform X1 [K05849]
* SLC8A3 (120225146): sodium/calcium exchanger 3 isoform X1 [K05849]
* SLC8A2 (120239931): sodium/calcium exchanger 2 [K05849]
* PRKG1 (120235955): cGMP-dependent protein kinase 1 [K07376; EC 2.7.11.12]
* ADCY3 (120235801): LOW QUALITY PROTEIN: adenylate cyclase type 3 [K08043; EC 4.6.1.1]
* 120229599: guanylate cyclase 2D/E [K12321; EC 4.6.1.2]
* GUCY2D (120231361): guanylate cyclase 2D/E [K12321; EC 4.6.1.2]
* SLC24A4 (120232084): solute carrier family 24 (sodium/potassium/calcium exchanger), member 4 [K13752]
* PDE1B (120220032): calcium/calmodulin-dependent 3',5'-cyclic nucleotide phosphodiesterase 1B isoform X1 [K13755; EC 3.1.4.17]
* PDE1A (120236707): calcium/calmodulin-dependent 3',5'-cyclic nucleotide phosphodiesterase 1A isoform X1 [K13755; EC 3.1.4.17]
* PDE1C (120244567): calcium/calmodulin-dependent 3',5'-cyclic nucleotide phosphodiesterase 1C isoform X1 [K13755; EC 3.1.4.17]
* RGS2 (120249005): regulator of G-protein signaling 2 [K18154]
* PDE2A (120245145): cGMP-dependent 3',5'-cyclic phosphodiesterase [K18283; EC 3.1.4.17]
* PRKG2 (120222860): cGMP-dependent protein kinase 2 [K19477; EC 2.7.11.12]
* ANO2 (120221141): anoctamin-2 [K19497]
* NCALD (120232871): neurocalcin-delta [K19695]

Name of this pathway: Olfactory transduction - Hyaena hyaena (striped hyena)
KEGG pathway hhv04740
